Butanoate metabolism - Anopheles stephensi (Asian malaria mosquito)
KEGG pathway aste00650
Organism: Anopheles stephensi (Asian malaria mosquito) (Eukaryotes > Animals > Insects > Diptera)
Projected from a reference pathway through KEGG orthologs, so not all of it need apply to this organism.
Class: Metabolism > Carbohydrate metabolism

GABA (gamma-Aminobutyrate) shunt (module M00027, complete in this genome)
1) L-Glutamate => 4-Aminobutanoate. L-Glutamate <=> 4-Aminobutanoate + CO2 (R00261, EC 4.1.1.15). Catalysed by glutamate decarboxylase: Gad1 (118510361).
2) 4-Aminobutanoate <=> Succinate semialdehyde. 4-Aminobutanoate + 2-Oxoglutarate <=> Succinate semialdehyde + L-Glutamate (R01648, EC 2.6.1.19). Catalysed by 4-aminobutyrate aminotransferase / (S)-3-amino-2-methylpropionate transaminase: Gabat (118514253).
3) Succinate semialdehyde => Succinate. Succinate semialdehyde + NAD+ + H2O <=> Succinate + NADH + H+ (R00713, EC 1.2.1.24). Catalysed by succinate-semialdehyde dehydrogenase: Ssadh (118504758).

Ketone body biosynthesis, acetyl-CoA => acetoacetate/3-hydroxybutyrate/acetone (module M00088, partly present)
1) Acetyl-CoA <=> Acetoacetyl-CoA. 2 Acetyl-CoA <=> CoA + Acetoacetyl-CoA (R00238, EC 2.3.1.9). Catalysed by acetyl-CoA C-acetyltransferase: Acat1 (118504188), Acat2 (118507621).
2) Acetoacetyl-CoA + Acetyl-CoA => (S)-3-Hydroxy-3-methylglutaryl-CoA. (S)-3-Hydroxy-3-methylglutaryl-CoA + CoA <=> Acetyl-CoA + H2O + Acetoacetyl-CoA (R01978, EC 2.3.3.10). Catalysed by hydroxymethylglutaryl-CoA synthase: 118511462.
3) (S)-3-Hydroxy-3-methylglutaryl-CoA => Acetoacetate + Acetyl-CoA. (S)-3-Hydroxy-3-methylglutaryl-CoA <=> Acetyl-CoA + Acetoacetate (R01360, EC 4.1.3.4). Catalysed by hydroxymethylglutaryl-CoA lyase: 118511770.
4) Acetoacetate <=> (R)-3-Hydroxybutanoate. (R)-3-Hydroxybutanoate + NAD+ <=> Acetoacetate + NADH + H+ (R01361, EC 1.1.1.30). Catalysed by 3-hydroxybutyrate dehydrogenase: 118506338.
5) From the product of step 3: Acetoacetate => Acetone. Reaction R01366. No gene is listed for this step.

Further reactions
- Acetoacetate <=> Acetoacetyl-CoA. Succinyl-CoA + Acetoacetate <=> Succinate + Acetoacetyl-CoA (R00410, EC 2.8.3.5). Catalysed by 3-oxoacid CoA-transferase: SCOT (118510454).
- Butanoyl-CoA => Crotonoyl-CoA. Butanoyl-CoA + FAD <=> FADH2 + Crotonoyl-CoA (R01175, EC 1.3.8.1). Catalysed by butyryl-CoA dehydrogenase: Arc42 (118506564), 118512481.
- Crotonoyl-CoA <=> (S)-3-Hydroxybutanoyl-CoA. (S)-3-Hydroxybutanoyl-CoA <=> Crotonoyl-CoA + H2O (R03026, EC 4.2.1.17). Catalysed by enoyl-CoA hydratase: Echs1 (118507410); enoyl-CoA hydratase / long-chain 3-hydroxyacyl-CoA dehydrogenase: Mtpalpha (118513924).
- 2-Oxoglutarate => 2-Hydroxyglutarate. 2-Hydroxyglutarate + FAD <=> 2-Oxoglutarate + FADH2 (R03534, EC 1.1.99.2). Catalysed by 2-hydroxyglutarate dehydrogenase: L2HGDH (118514128).

Modules complete in this genome
- GABA (gamma-Aminobutyrate) shunt (M00027)
